Tryptophan metabolism - Staphylococcus devriesei
KEGG pathway sdev00380
Organism: Staphylococcus devriesei (Prokaryotes > Bacteria > Bacilli > Staphylococcus)
Projected from a reference pathway through KEGG orthologs, so not all of it need apply to this organism.
Class: Metabolism > Amino acid metabolism

Reactions:
- 3-Hydroxyanthranilate => Cinnavalininate. 2 3-Hydroxyanthranilate + 4 Oxygen <=> Cinnavalininate + 2 Superoxide + 2 Hydrogen peroxide + 2 H+ (R02670, EC 1.11.1.6). Catalysed by catalase: Q2T90_06545, Q2T90_00045.
- Indole-3-acetaldehyde => Indole-3-acetate. Indole-3-acetaldehyde + NAD+ + H2O <=> Indole-3-acetate + NADH + H+ (R02678, EC 1.2.1.3). Catalysed by aldehyde dehydrogenase (NAD+): Q2T90_03335, Q2T90_05030.
- 2-Oxoadipate => Glutaryl-CoA. 2-Oxoadipate + CoA + NAD+ <=> Glutaryl-CoA + CO2 + NADH + H+ (R01933, EC 1.2.1.-). Catalysed by dihydrolipoyl dehydrogenase: lpdA (Q2T90_10665), lpdA (Q2T90_00845); 2-oxoglutarate dehydrogenase E2 component (dihydrolipoamide succinyltransferase): odhB (Q2T90_00395).
- Acetoacetyl-CoA => Acetyl-CoA. 2 Acetyl-CoA <=> CoA + Acetoacetyl-CoA (R00238, EC 2.3.1.9). Catalysed by acetyl-CoA C-acetyltransferase: Q2T90_08160, Q2T90_05175.
- 5-Hydroxyindoleacetaldehyde => 5-Hydroxyindoleacetate. 5-Hydroxyindoleacetaldehyde + NAD+ + H2O <=> 5-Hydroxyindoleacetate + H+ + NADH (R04903, EC 1.2.1.3). Catalysed by aldehyde dehydrogenase (NAD+): Q2T90_03335, Q2T90_05030.

Compounds on the reference map, across all species:
Acetyl-CoA; L-Tryptophan; Anthranilate; 2-Oxoadipate; L-Kynurenine; Indolepyruvate; Acetoacetyl-CoA; Tryptamine; Indole; Glutaryl-CoA; 3-Hydroxyanthranilate; Indole-3-acetaldehyde; 5-Hydroxy-L-tryptophan; Serotonin; Crotonoyl-CoA; Indole-3-acetate; Indole-3-ethanol; N-Acetylserotonin; 7,8-Dihydroxykynurenate; (S)-3-Hydroxybutanoyl-CoA; 7,8-Dihydro-7,8-dihydroxykynurenate; 4-(2-Aminophenyl)-2,4-dioxobutanoate; Melatonin; 4-Hydroxy-2-quinolinecarboxylic acid; 2-Aminophenol; 2-Aminophenoxazin-3-one; N-Acetylisatin; 2-Aminomuconate; N-Acetylindoxyl; Xanthurenic acid; (Indol-3-yl)acetamide; L-Formylkynurenine; 2,3-Dihydroxyindole; Indole-3-acetaldehyde oxime; 3-Indoleacetonitrile; 3-Hydroxy-L-kynurenine; (Indol-3-yl)glycolaldehyde; gamma-Oxalocrotonate; 2-Formylaminobenzaldehyde; Quinolinate; 2-Aminomuconate semialdehyde; 2-Amino-3-carboxymuconate semialdehyde; 5-Hydroxyindoleacetaldehyde; 5-Hydroxyindoleacetate; 3-Hydroxykynurenamine; 4,8-Dihydroxyquinoline; 5-Hydroxykynurenamine; 4,6-Dihydroxyquinoline; Cinnavalininate; 5-(3'-Carboxy-3'-oxopropenyl)-4,6-dihydroxypicolinate; Formyl-N-acetyl-5-methoxykynurenamine; 6-Hydroxymelatonin; 3-Methylindolepyruvate; 4-(2-Amino-3-hydroxyphenyl)-2,4-dioxobutanoate; 5-Hydroxyindolepyruvate; Formyl-5-hydroxykynurenamine; 5-Hydroxy-N-formylkynurenine; 5-Hydroxykynurenine; 4-(2-Amino-5-hydroxyphenyl)-2,4-dioxobutanoate; Formylanthranilate; 5-(2'-Formylethyl)-4,6-dihydroxypicolinate; 5-(2'-Carboxyethyl)-4,6-dihydroxypicolinate; 5-(3'-Carboxy-3'-oxopropyl)-4,6-dihydroxypicolinate; Indoxyl; 5-Methoxytryptamine; 5-Methoxyindoleacetate; 6-Hydroxykynurenate; 8-Methoxykynurenate; 3-Methoxyanthranilate; 5-Hydroxyindoleacetylglycine; 3-Methyldioxyindole; 2-Formaminobenzoylacetate; Glucobrassicin; N-Methylserotonin; N-Methyltryptamine; Skatole; Picolinic acid; Indolylmethylthiohydroximate; Indolylmethyl-desulfoglucosinolate; S-(Indolylmethylthiohydroximoyl)-L-cysteine; N-Hydroxyl-tryptamine; (R)-(Indol-3-yl)lactate; 2-Oxoindole-3-acetate

Related pathways:
- Glycolysis / Gluconeogenesis; Benzoate degradation; Phenylalanine, tyrosine and tryptophan biosynthesis; Nicotinate and nicotinamide metabolism
